Protein homeostasis > ubiquitin-proteasome system > 26S proteasome > regulation
Physcomitrium patens, MapMan bin assignment (PLAZA 5.0)

Identifier: 19.2.5.3
Parent bin: Protein homeostasis > ubiquitin-proteasome system > 26S proteasome
Child terms with annotated genes: Protein homeostasis > ubiquitin-proteasome system > 26S proteasome > regulation > regulatory protein (PTRE1) (1)

Protein homeostasis > ubiquitin-proteasome system > 26S proteasome > regulation > regulatory protein (PTRE1) (1):
- LOC112289503 (putative proteasome inhibitor)
